Glycerol degradation via glycerol kinase pathway in Acetobacter oeni

Class: Polyol metabolism. Proteins placed by automatic annotation (unreviewed entries).

Sub-pathway: sn-glycerol 3-phosphate from glycerol
Step 1 of 1: glycerol kinase (EC 2.7.1.30). Genes: glpK (AOE01nite_02460, A0A511XGE9)
  glycerol + ATP = sn-glycerol 3-phosphate + ADP + H(+) [RHEA:21644]
